One subsystem of Chlorella Ohadii GEM (fayazsoleymani/c_ohadii_GEM), a genome-scale metabolic model of Chlorella ohadii: 4 reactions and 1 gene.
The model file names no subsystems; reactions are grouped by the subsystem or pathway that their identifiers have in BiGG, VMH, KEGG or MetaCyc, so a group may be only a fragment of its pathway.

1. phosphatic acid phosphatase
   [GP1001] PA(16:0/18:0), prokaryotic [chloroplast] + H2O [chloroplast] + 2.76024e-05 prot_KAI7843901.1 [0] → [GL0201] DG(18:0/16:0), prokaryotic [chloroplast] + phosphate [chloroplast]
   Genes: KAI7840444.1

2. phosphatic acid phosphatase
   [GP1001] PA(18:0/18:1(9Z)) + H2O → [GL0201] DG(18:0/18:1(9Z)) + phosphate  (endoplasmicReticulum)

3. phosphatic acid phosphatase
   [GP1001] PA(18:1(9Z)/18:1(9Z)) + H2O → [GL0201] DG(18:1(9Z)/18:1(9Z)) + phosphate  (endoplasmicReticulum)

4. phosphatic acid phosphatase_cytoplasm
   H2O + [GP1001] PA(18:1(9Z)/18:1(9Z)) → phosphate + [GL0201] DG(18:1(9Z)/18:1(9Z))  (cytoplasm)

Subsystem: diacylglycerol synthesis, endoplasmic reticulum